Protein lipoylation via endogenous pathway in Natronobacterium haloterrestre

Class: Protein modification. Proteins placed by automatic annotation (unreviewed entries).

Sub-pathway: protein N(6)-(lipoyl)lysine from octanoyl-[acyl-carrier-protein]
Step 2 of 2: lipoyl synthase (EC 2.8.1.8). Genes: lipA (SAMN05444422_1058, A0A1I1GSB1)
  [[Fe-S] cluster scaffold protein carrying a second [4Fe-4S](2+) cluster] + N(6)-octanoyl-L-lysyl-[protein] + 2 oxidized [2Fe-2S]-[ferredoxin] + 2 S-adenosyl-L-methionine + 4 H(+) = [[Fe-S] cluster scaffold protein] + N(6)-[(R)-dihydrolipoyl]-L-lysyl-[protein] + 4 Fe(3+) + 2 hydrogen sulfide + 2 5'-deoxyadenosine + 2 L-methionine + 2 reduced [2Fe-2S]-[ferredoxin] [RHEA:16585]
